AGORA2 Brevibacterium linens BL2: Benzoate degradation
Organism: Brevibacterium linens BL2
5 reactions and 6 genes.

reaction | equation | compartment | EC | gene rule | PMID
25K5O2AI: 2-Oxo-2,5-dihydrofuran-5-acetate delta3-delat2-isomerase | Muconolactone <=> 5-Oxo-4,5-dihydrofuran-2-acetate | cytosol | 5.3.3.4 | g.878.peg.2218 | -
34DCCBR: protocatechuate 3,4-dioxygenase | Protocatechuate + O2 => 3-Carboxy-cis,cis-muconate + 2 proton | cytosol | 1.13.11.3 | g.878.peg.2228 or g.878.peg.2114 | -
PCAB: 2-Carboxy-2,5-dihydro-5-oxofuran-2-acetate lyase (decyclizing) | 2-Carboxy-2,5-dihydro-5-oxofuran-2-acetate <=> 3-Carboxy-cis,cis-muconate + proton | cytosol | 5.5.1.2 | g.878.peg.2452 | -
BZDIOLDH: 1,2-dihydrodihydroxybenzoate dehydrogenase | cis-1,2-dihydroxycyclohexa-3,5-diene-1-carboxylate + Nicotinamide adenine dinucleotide => Catechol + Carbon dioxide + proton + Nicotinamide adenine dinucleotide - reduced | cytosol | 1.3.1.25 | g.878.peg.1187 | -
CMLDC: 4-carboxymuconolactone decarboxylase | 2-Carboxy-2,5-dihydro-5-oxofuran-2-acetate + proton => 5-Oxo-4,5-dihydrofuran-2-acetate + Carbon dioxide | cytosol | 4.1.1.44 | g.878.peg.2558 | -